Organism: Aegilops tauschii
Source: MapMan bin assignment (PLAZA 5.0)

Genes assigned to this bin (1):
- AET2Gv21293500

MapMan bin: Phytohormone action > auxin > biosynthesis > indole-3-acetamide (IAM) pathway > indole-3-acetamide hydrolase
Identifier: 11.2.1.2.1
Parent bin: Phytohormone action > auxin > biosynthesis > indole-3-acetamide (IAM) pathway
